EMBL GEMs Thermoanaerobacter wiegelii Rt8 B1: Exchange and demand reactions
Organism: Thermoanaerobacter wiegelii Rt8 B1
140 reactions.

Boundary reactions, extracellular space, both ways: (S)-Propane-1,2-diol; D-Glucose; H2O; 2-Dehydro-D-gluconate; H+; 2-Phosphoglycolate; L-Leucine; 3'-AMP; 3'-cmp; 3'-GMP; 3-Methylbutanoic acid; L-alanine-D-glutamate-meso-2,6-diaminoheptanedioate; 3'-UMP; 4-Aminobenzoate; L-Alanine; 4-Hydroxy-L-threonine; Chloride; L-Arabinose; 4-Aminobutanoate; Acetoacetate; Acetaldehyde; N-Acetyl-D-glucosamine; Acetate; Choline; N-Acetyl-D-mannosamine; Phosphate; Riboflavin; R Acetoin; Inosine; Ammonium; Adenine; D-Alanyl-D-alanine; L-Asparagine; D-Alanine; L-Threonine; L-Arginine; Cys-Gly; Maltose; Amylose (n=300 repeat units, alpha-1,4-glc); N-Acetyl-D-glucosamine(anhydrous)N-Acetylmuramic acid; D Arabinose; Fe3+; L-Lysine; Arsenite; Arsenate; Potassium; L-Proline; Cellobiose; Methanol; Butyrate (n-C4:0); Benzoate; Calcium; 1,5-Diaminopentane; Cellulose (n=6 repeating units); Cellulose (n=4 repeating units); Magnesium; Mn2+; Co2+; Zinc; Succinate; Formate; CO2; Cu2+; O2; L-Glutamate; Dihydroxyacetone; Ethanolamine; Ethanol; H2; Fe2+; Enterochelin; Fe-enterobactin; D-Fructose; Fumarate; D-Glucosamine; D-Gluconate; D-Glucuronate; D-Glutamate; Glycine betaine; Glycolate; Glycogen (n=1500 repeat units) (glc alpha 1,4/6 glc); Glycogen; Glycerol; Guanine; Hydrogen sulfide; 4-Hydroxyphenylacetate; Hypoxanthine; Indole 3 acetaldehyde; L-Isoleucine; Lactose; Maltoheptaose; D-Mannose 1-phosphate; D-Mannose; Mannobiose (beta-1,4); Mannotriose (beta-1,4); Mannotetraose; Two linked disacharide pentapeptide murein units (uncrosslinked, middle of chain); Two disacharide linked murein units, pentapeptide crosslinked tetrapeptide (A2pm->D-ala) (middle of chain); Two disacharide linked murein units, pentapeptide corsslinked tripeptide (A2pm->A2pm) (middle of chain); Three linked disacharide pentapeptide murein units (uncrosslinked, middle of chain); Three disacharide linked murein units (pentapeptide crosslinked tetrapeptide (A2pm->D-ala) tetrapeptide corsslinked tetrapeptide (A2pm->D-ala)) (middle of chain); Two disacharide linked murein units, tetrapeptide corsslinked tetrapeptide (A2pm->D-ala) (middle of chain); Three disacharide linked murein units (tetrapeptide crosslinked tetrapeptide (A2pm->D-ala) & tetrapeptide corsslinked tetrapeptide (A2pm->D-ala)) (middle of chain); Two linked disacharide pentapeptide and tetrapeptide murein units (uncrosslinked, middle of chain); Two linked disacharide tetrapeptide murein units (uncrosslinked, middle of chain); Two linked disacharide tetrapeptide and tripeptide murein units (uncrosslinked, middle of chain); Two linked disacharide pentapeptide and tripeptide murein units (uncrosslinked, middle of chain); L-Methionine; D-Mannitol; Molybdate; Undecaprenyl-diphospho-N-acetylmuramoyl-(N-acetylglucosamine)-L-ala-D-glu-meso-2,6-diaminopimeloyl-D-ala-D-ala; Undecaprenyl diphosphate; Methanesulfonate; NMN; Nitrite; Nitrate; Undecaprenyl diphosphate galactose-rhamnose-mannose-abequose-acetyl; Phenylacetic acid; Phthiocerol dimycocerosate A (Mtb); Propionate (n-C3:0); O-Phospho-L-serine; Pyruvate; Sulfate; L-Valine; Raffinose; Spermidine; Urea; D-Ribose; Sulfite; L Sorbose; Sulfur; Thiamin; Thymine; Toluene; Undecaprenyl phosphate; Uracil; D-Xylose.

Boundary reactions, cytosol, leaves the system: 4-Hydroxy-benzyl alcohol; Bis-molybdopterin guanine dinucleotide; Siroheme.